A KEGG organism pathway
Organism: Mesorhizobium opportunistum (Prokaryotes > Bacteria > Alphaproteobacteria > Mesorhizobium)
The steps and any description are KEGG's general ones. This genome's genes are matched to them by orthology.

Reactions:
L-Methionine => S-Adenosyl-L-methionine. Orthophosphate + Diphosphate + S-Adenosyl-L-methionine <=> ATP + L-Methionine + H2O (R00177, EC 2.5.1.6). Catalysed by S-adenosylmethionine synthetase: Mesop_0026, Mesop_6218.
3-Dehydroshikimate => 3,5-Dehydroshikimate. 3-Dehydroshikimate + NADP+ <=> 3,5-Dehydroshikimate + NADPH + H+ (R12885, EC 1.1.1.25). Catalysed by shikimate dehydrogenase: Mesop_0896.

The pathway described above: Biosynthesis of various plant secondary metabolites - Mesorhizobium opportunistum
KEGG pathway mop00999
Class: Metabolism > Biosynthesis of other secondary metabolites
